TUBG2
Organism: Homo sapiens
Evidence: text mining, prediction, high-throughput screens or automatic expansion of pathway diagrams; not curated as such by hand
Identifier: Q9NRH3
Protein name: Tubulin gamma-2 chain

Text-mined or predicted regulation:
Transcription factors without a cited paper, each regulates transcription of TUBG2: E2F4, ETS1, FOS, HNF4A, STAT1, TFAP2C [PAZAR, DoRothEA confidence D]; GATA2 [JASPAR, PAZAR, DoRothEA confidence C]; GATA3 [HOCOMOCO, JASPAR, PAZAR, DoRothEA confidence C]